A KEGG organism pathway
Organism: Aureispira anguillae (Prokaryotes > Bacteria > Bacteroidota > Aureispira)
Projected from a reference pathway through KEGG orthologs, so not all of it need apply to this organism.
Only part of this genome's gene assignments is listed here.

Reactions
- L-Aspartate => L-Asparagine. ATP + L-Aspartate + Ammonia <=> AMP + Diphosphate + L-Asparagine (R00483, EC 6.3.1.1). Catalysed by aspartate--ammonia ligase: AsAng_0003720.
- L-Asparagine => L-Aspartate. L-Asparagine + H2O <=> L-Aspartate + Ammonia (R00485, EC 3.5.1.1). Catalysed by L-asparaginase: AsAng_0013380.
- 3-Cyano-L-alanine => gamma-Glutamyl-beta-cyanoalanine. 3-Cyano-L-alanine + L-Glutamate <=> gamma-Glutamyl-beta-cyanoalanine + H2O (R03970, EC 2.3.2.2). Catalysed by gamma-glutamyltranspeptidase / glutathione hydrolase: AsAng_0021260, AsAng_0050640.
- 3-Aminopropiononitrile => gamma-Glutamyl-beta-aminopropiononitrile. 3-Aminopropiononitrile + L-Glutamate <=> gamma-Glutamyl-beta-aminopropiononitrile + H2O (R03971, EC 2.3.2.2). Catalysed by gamma-glutamyltranspeptidase / glutathione hydrolase: AsAng_0021260, AsAng_0050640.
- Dhurrin => (S)-4-Hydroxymandelonitrile. Dhurrin + H2O <=> (S)-4-Hydroxymandelonitrile + beta-D-Glucose (R10035, EC 3.2.1.21). Catalysed by beta-glucosidase: AsAng_0044040.
- Glycine <=> L-Serine. 5,10-Methylenetetrahydrofolate + Glycine + H2O <=> Tetrahydrofolate + L-Serine (R00945, EC 2.1.2.1). Catalysed by glycine hydroxymethyltransferase: AsAng_0013280.
- Prunasin => Mandelonitrile. Prunasin + H2O <=> Mandelonitrile + D-Glucose (R02558, EC 3.2.1.21). Catalysed by beta-glucosidase: AsAng_0044040.
- Amygdalin => Prunasin. Prunasin + D-Glucose <=> Amygdalin + H2O (R02985, EC 3.2.1.21). Catalysed by beta-glucosidase: AsAng_0044040.
- Lotaustralin => (2R)-2-Hydroxy-2-methylbutanenitrile. Lotaustralin + H2O <=> (2R)-2-Hydroxy-2-methylbutanenitrile + beta-D-Glucose (R10039, EC 3.2.1.21). Catalysed by beta-glucosidase: AsAng_0044040.
- Linamarin => Acetone cyanohydrin. Linamarin + H2O <=> Acetone cyanohydrin + beta-D-Glucose (R10040, EC 3.2.1.21). Catalysed by beta-glucosidase: AsAng_0044040.

This pathway is Cyanoamino acid metabolism - Aureispira anguillae.
KEGG pathway aup00460
Class: Metabolism > Metabolism of other amino acids
